Organism: Asparagus officinalis
Source: MapMan bin assignment (PLAZA 5.0)

Genes assigned to this bin (1):
- evm.TU.AsparagusV1_02.2084.V1.1

MapMan bin: Cell cycle organisation > mitosis and meiosis > metaphase to anaphase transition > Anaphase-Promoting Complex/Cyclosome (APC/C)-dependent ubiquitination > APC/C E3 ubiquitin protein ligase complex > arc lamp subcomplex > component APC7
Identifier: 13.3.3.1.1.2.3
Parent bin: Cell cycle organisation > mitosis and meiosis > metaphase to anaphase transition > Anaphase-Promoting Complex/Cyclosome (APC/C)-dependent ubiquitination > APC/C E3 ubiquitin protein ligase complex > arc lamp subcomplex
